Organism: Triticum aestivum
Source: MapMan bin assignment (PLAZA 5.0)

Genes assigned to this bin (3):
- LOC123093716 (thyroid adenoma-associated protein homolog)
- LOC123098962 (thyroid adenoma-associated protein homolog)
- LOC123105900 (thyroid adenoma-associated protein homolog)

MapMan bin: RNA processing > RNA modification > tRNA methylation > TRM7-TRM732/TRM734 tRNA cytidine/guanosine-methyltransferase complex > component TRM732
Identifier: 16.5.7.2.2
Parent bin: RNA processing > RNA modification > tRNA methylation > TRM7-TRM732/TRM734 tRNA cytidine/guanosine-methyltransferase complex
